Organism: Streptomyces griseoflavus Tu4000. Proteins placed by automatic annotation (unreviewed entries).

Other members. Genes: SSRG_00628 (D9XYL1)

Pathway: hopanoid biosynthesis (secondary metabolite biosynthesis) in Streptomyces griseoflavus Tu4000.
